Adenosylcobalamin biosynthesis in Modestobacter caceresii

Class: Cofactor biosynthesis. Proteins placed by automatic annotation (unreviewed entries).

Sub-pathway: cob(II)yrinate a,c-diamide from precorrin-2 (aerobic route)
Step 9 of 10: hydrogenobyrinic acid a,c-diamide synthase (glutamine-hydrolyzing) (EC 6.3.5.9). Genes: cobB (IN07_01425, A0A098YDG8)
  hydrogenobyrinate + 2 L-glutamine + 2 ATP + 2 H2O = hydrogenobyrinate a,c-diamide + 2 L-glutamate + 2 ADP + 2 phosphate + 2 H(+) [RHEA:12544]

Sub-pathway: cob(II)yrinate a,c-diamide from sirohydrochlorin (anaerobic route)
Step 6 of 10: cobalt-precorrin-5B (C(1))-methyltransferase (EC 2.1.1.195). Genes: cbiD (IN07_01535, A0A098YCE6)
  Co-precorrin-5B + S-adenosyl-L-methionine = Co-precorrin-6A + S-adenosyl-L-homocysteine [RHEA:26285]

Sub-pathway: adenosylcobalamin from cob(II)yrinate a,c-diamide
Step 2 of 7: corrinoid adenosyltransferase (EC 2.5.1.17). Genes: IN07_22010 (A0A098Y2M2)
  2 cob(II)yrinate a,c diamide + reduced [electron-transfer flavoprotein] + 2 ATP = 2 adenosylcob(III)yrinate a,c-diamide + 2 triphosphate + oxidized [electron-transfer flavoprotein] + 3 H(+) [RHEA:11528]
  2 cob(II)alamin + reduced [electron-transfer flavoprotein] + 2 ATP = 2 adenosylcob(III)alamin + 2 triphosphate + oxidized [electron-transfer flavoprotein] + 3 H(+) [RHEA:28671]
Step 5 of 7: adenosylcobinamide-phosphate guanylyltransferase (EC 2.7.7.62); adenosylcobinamide kinase (EC 2.7.1.156). Genes: IN07_04935 (A0A098YBW1)
  adenosylcob(III)inamide phosphate + GTP + H(+) = adenosylcob(III)inamide-GDP + diphosphate [RHEA:22712]
  adenosylcob(III)inamide + GTP = adenosylcob(III)inamide phosphate + GDP + H(+) [RHEA:15765]
  adenosylcob(III)inamide + ATP = adenosylcob(III)inamide phosphate + ADP + H(+) [RHEA:15769]
Step 7 of 7: adenosylcobinamide-GDP ribazoletransferase (EC 2.7.8.26). Genes: cobS (IN07_04930, A0A098YDY7)
  alpha-ribazole 5'-phosphate + adenosylcob(III)inamide-GDP = adenosylcob(III)alamin 5'-phosphate + GMP + H(+) [RHEA:23560]
  alpha-ribazole + adenosylcob(III)inamide-GDP = adenosylcob(III)alamin + GMP + H(+) [RHEA:16049]

Not placed at a step:
Other members. Genes: cobH (IN07_04820, A0A098YBU7), cobD (IN07_01515, A0A098YDF0), IN07_01530 (A0A098YDI4), IN07_04815 (A0A098YDX6), cobQ (IN07_01495, A0A098YFH4), IN07_01525 (A0A098YFH8)
